Glyoxylate and dicarboxylate metabolism - Fructobacillus americanaquae
KEGG pathway fru00630
Organism: Fructobacillus americanaquae (Prokaryotes > Bacteria > Bacilli > Fructobacillus)
The steps and any description are KEGG's general ones. This genome's genes are matched to them by orthology.
Class: Metabolism > Carbohydrate metabolism

[Reactions]
- Glycine => L-Serine. 5,10-Methylenetetrahydrofolate + Glycine + H2O <=> Tetrahydrofolate + L-Serine (R00945, EC 2.1.2.1). Catalysed by glycine hydroxymethyltransferase: M3M36_00475.
- L-Glutamate => L-Glutamine. ATP + L-Glutamate + Ammonia <=> ADP + Orthophosphate + L-Glutamine (R00253, EC 6.3.1.2). Catalysed by glutamine synthetase: glnA (M3M36_06620).
